One subsystem of EMBL GEMs Caryophanon latum DSM 14151, a genome-scale metabolic model of Caryophanon latum DSM 14151: 4 reactions and 4 genes.
The model file names no subsystems; reactions are grouped by the subsystem or pathway that their identifiers have in BiGG, VMH, KEGG or MetaCyc, so a group may be only a fragment of its pathway.

1. DCMP deaminase, EC 3.5.4.12
   DCMP + H+ + H2O <=> DUMP + Ammonium  (cytosol)
   Genes: WP_066460937.1

2. Pyrimidine-nucleoside phosphorylase (cytosine), EC 2.4.2.2
   Cytosine + Alpha-D-Ribose 1-phosphate => Cytidine + Phosphate  (cytosol)
   Genes: WP_066462646.1

3. ITP:cytidine 5'-phosphotransferase, EC 2.7.1.48
   Cytidine + ITP => CMP + H+ + IDP  (cytosol)
   Genes: WP_066460958.1

4. Uridine kinase (ITP:Uridine), EC 2.7.1.48
   ITP + Uridine => H+ + IDP + UMP  (cytosol)
   Genes: WP_066460958.1 or WP_066466630.1

Subsystem: Pyrimidine metabolism